Vitamins and Cofactor Biosynthesis in Sagittula stellata E 37
Subsystem of EMBL GEMs Sagittula stellata E 37, a genome-scale metabolic model of Sagittula stellata E 37. It holds 4 reactions and 4 genes.
The model file names no subsystems; reactions are grouped by the subsystem or pathway that their identifiers have in BiGG, VMH, KEGG or MetaCyc, so a group may be only a fragment of its pathway.

1. Acyl Carrier Protein Synthase, EC 3.6.1.-
   CoA + H2O → 2 H+ + Pantetheine 4'-phosphate + Adenosine 3',5'-bisphosphate  (cytosol)
   Genes: WP_005858437.1

2. Phosphopantothenate-cysteine ligase, EC 6.3.2.5
   D-4'-Phosphopantothenate + CTP + L-Cysteine → N-((R)-4-Phosphopantothenoyl)-L-cysteine + CDP + H+ + Phosphate  (cytosol)
   Genes: WP_005854717.1

3. Oxygen Independent coproporphyrinogen-III oxidase
   2 S-Adenosyl-L-methionine + Coproporphyrinogen III + 2 NADPH + 2 Ferredoxin (oxidized form 4:2) → 2 CO2 + 2 5'-Deoxyadenosine + 2 H+ + 2 L-Methionine + 2 NADP+ + Protoporphyrinogen IX + 2 Ferredoxin (reduced form 4:2)  (cytosol)
   Genes: WP_050772404.1

4. 2C-methyl-D-erythritol 2,4 cyclodiphosphate dehydratase
   2-C-methyl-D-erythritol 2,4-cyclodiphosphate + H+ + Ferredoxin (reduced form 4:2) → 1-hydroxy-2-methyl-2-(E)-butenyl 4-diphosphate + H2O + Ferredoxin (oxidized form 4:2)  (cytosol)
   Genes: WP_005858068.1